L-serine biosynthesis in Devosia riboflavina

Class: Amino-acid biosynthesis. Proteins placed by automatic annotation (unreviewed entries).

Sub-pathway: L-serine from 3-phospho-D-glycerate
Step 1 of 3: phosphoglycerate dehydrogenase (EC 1.1.1.95); 2-oxoglutarate reductase (EC 1.1.1.399). Genes: JP75_18700 (A0A087LYX5)
  (2R)-3-phosphoglycerate + NAD(+) = 3-phosphooxypyruvate + NADH + H(+) [RHEA:12641]
  (R)-2-hydroxyglutarate + NAD(+) = 2-oxoglutarate + NADH + H(+) [RHEA:49612]
Step 2 of 3: phosphoserine transaminase (EC 2.6.1.52). Genes: JP75_18695 (A0A087LYX4)
  O-phospho-L-serine + 2-oxoglutarate = 3-phosphooxypyruvate + L-glutamate [RHEA:14329]
  4-(phosphooxy)-L-threonine + 2-oxoglutarate = (R)-3-hydroxy-2-oxo-4-phosphooxybutanoate + L-glutamate [RHEA:16573]
Step 3 of 3: phosphoserine phosphatase (EC 3.1.3.3). Genes: JP75_23455 (A0A087LWG0)
  O-phospho-L-serine + H2O = L-serine + phosphate [RHEA:21208]
  O-phospho-D-serine + H2O = D-serine + phosphate [RHEA:24873]
